Tetrahydrofolate interconversion in Chryseobacterium artocarpi

Class: One-carbon metabolism. Proteins placed by automatic annotation (unreviewed entries).

Member: glycine hydroxymethyltransferase (EC 2.1.2.1). Genes: glyA (BBI01_11050, A0A1B8ZFU6)
  (6R)-5,10-methylene-5,6,7,8-tetrahydrofolate + glycine + H2O = (6S)-5,6,7,8-tetrahydrofolate + L-serine [RHEA:15481]
Member: methylenetetrahydrofolate reductase (NADH) (EC 1.5.1.54); methylenetetrahydrofolate reductase [NAD(P)H] (EC 1.5.1.20). Genes: BBI01_16930 (A0A1B8ZE06)
  (6S)-5-methyl-5,6,7,8-tetrahydrofolate + NAD(+) = (6R)-5,10-methylene-5,6,7,8-tetrahydrofolate + NADH + H(+) [RHEA:19821]
Member: methylenetetrahydrofolate dehydrogenase (NADP(+)) (EC 1.5.1.5); methenyltetrahydrofolate cyclohydrolase (EC 3.5.4.9). Genes: folD (BBI01_18965, A0A1B8ZA75)
  (6R)-5,10-methylene-5,6,7,8-tetrahydrofolate + NADP(+) = (6R)-5,10-methenyltetrahydrofolate + NADPH [RHEA:22812]
  (6R)-5,10-methenyltetrahydrofolate + H2O = (6R)-10-formyltetrahydrofolate + H(+) [RHEA:23700]
